Thiamine metabolism - Tepidanaerobacter acetatoxydans Re1
KEGG pathway tep00730
Organism: Tepidanaerobacter acetatoxydans Re1 (Prokaryotes > Bacteria > Clostridia > Tepidanaerobacter)
Genes are placed on KEGG's reference pathway by orthology. The organism may not use every step.
Class: Metabolism > Metabolism of cofactors and vitamins

[Reactions]
  Adenylyl-[sulfur-carrier protein] => Thiocarboxy-[sulfur-carrier protein]. [Enzyme]-S-sulfanylcysteine + Adenylyl-[sulfur-carrier protein] + Reduced acceptor <=> AMP + Thiocarboxy-[sulfur-carrier protein] + [Enzyme]-cysteine + Acceptor (R07461, EC 2.8.1.4). Catalysed by tRNA uracil 4-sulfurtransferase: TepRe1_1598.
  L-Tyrosine => Iminoglycine. L-Tyrosine + S-Adenosyl-L-methionine + Reduced acceptor <=> Iminoglycine + 4-Cresol + 5'-Deoxyadenosine + L-Methionine + Acceptor (R10246, EC 4.1.99.19). Catalysed by 2-iminoacetate synthase: TepRe1_1944.
  Thiamin monophosphate => Thiamine. Thiamin monophosphate + H2O <=> Thiamine + Orthophosphate (R02135, EC 3.1.3.1, 3.1.3.100). Catalysed by alkaline phosphatase: TepRe1_0159; ribosome biogenesis GTPase / thiamine phosphate phosphatase: TepRe1_0874.
  Thiamine => Thiamin diphosphate. ATP + Thiamine <=> AMP + Thiamin diphosphate (R00619, EC 2.7.6.2). Catalysed by thiamine pyrophosphokinase: TepRe1_1008.
  Thiamin diphosphate => Thiamin monophosphate. Thiamin diphosphate + H2O <=> Thiamin monophosphate + Orthophosphate (R00615, EC 3.6.1.15, 3.6.1.-). Catalysed by nucleoside-triphosphatase: TepRe1_0422; ribosome biogenesis GTPase / thiamine phosphate phosphatase: TepRe1_0874.
  Thiamin diphosphate => Thiamin triphosphate. Thiamin diphosphate + ADP <=> Thiamin triphosphate + AMP (R11319, EC 2.7.4.3). Catalysed by adenylate kinase: TepRe1_0209.
  [Enzyme]-cysteine + L-Cysteine => [Enzyme]-S-sulfanylcysteine. [Enzyme]-cysteine + L-Cysteine <=> [Enzyme]-S-sulfanylcysteine + L-Alanine (R07460, EC 2.8.1.7). Catalysed by cysteine desulfurase: TepRe1_1599.

[Compounds on the reference map, across all species]
NAD+; Pyridoxal phosphate; Pyruvate; Glycine; Thiamin diphosphate; L-Tyrosine; L-Cysteine; D-Glyceraldehyde 3-phosphate; Thiamine; Thiamin monophosphate; 4-Amino-5-hydroxymethyl-2-methylpyrimidine; Thiamine acetic acid; Thiamin triphosphate; Aminoimidazole ribotide; 5-(2-Hydroxyethyl)-4-methylthiazole; 4-Methyl-5-(2-phosphooxyethyl)thiazole; 4-Amino-2-methyl-5-(phosphooxymethyl)pyrimidine; 4-Amino-5-hydroxymethyl-2-methylpyrimidine diphosphate; Thiamine aldehyde; 1-Deoxy-D-xylulose 5-phosphate; Iminoglycine; Sulfur-carrier protein; [Enzyme]-cysteine; [Enzyme]-S-sulfanylcysteine; Adenylyl-[sulfur-carrier protein]; Thiocarboxy-[sulfur-carrier protein]; N-Formyl-4-amino-5-aminomethyl-2-methylpyrimidine; 2-[(2R,5Z)-2-Carboxy-4-methylthiazol-5(2H)-ylidene]ethyl phosphate; 2-(2-Carboxy-4-methylthiazol-5-yl)ethyl phosphate; 4-Amino-5-aminomethyl-2-methylpyrimidine; ADP-5-ethyl-4-methylthiazole-2-carboxylate

[Related pathways]
  Glycolysis / Gluconeogenesis; Purine metabolism; Glycine, serine and threonine metabolism; Cysteine and methionine metabolism; Phenylalanine, tyrosine and tryptophan biosynthesis; Vitamin B6 metabolism
